676743902 targets
Sisymbrium irio, PlantRegMap

Method: promoter motif matches that lie in conserved elements or pass the FunTFBS conservation filter

Targets with a functional binding site (FunTFBS) (46):
676707914, 676708030, 676709616, 676709682, 676715112, 676718594, 676719324, 676720492, 676722164, 676722892, 676723528, 676723622, 676728122, 676732556, 676732926, 676733074, 676733222, 676733302, 676733624, 676735670, 676738624, 676740938, 676742140, 676743052, 676746654,
676748406, 676748494, 676752458, 676752928, 676756392, 676759212, 676762478, 676767302, 676771454, 676772324, 676773268, 676775604, 676779106, 676779374, 676780384, 676780748, 676782216, 676784162, 676788260, 676792714, 676794346

Targets with a motif in a conserved element (169):
676708478 676709308 676709316 676710862 676711168 676712384 676713036 676713044 676713082 676713206 676714158 676714318 676715814 676715896 676715964 676716506 676716704 676717350 676717874 676718312 676720522 676720604 676720724 676720816 676721032
676721068 676721220 676721278 676721362 676721780 676722684 676723588 676723758 676724072 676725262 676725334 676725354 676725378 676725674 676726638 676726702 676726736 676726814 676726816 676727536 676727886 676728062 676728298 676729120 676729190
676729704 676729846 676730590 676730684 676730704 676730990 676731082 676732174 676733138 676734082 676734084 676734382 676734758 676734956 676735068 676735150 676735810 676735834 676736120 676737424 676739492 676740650 676740692 676741362 676742274
676742382 676742586 676743544 676743630 676743818 676744108 676744274 676744600 676745666 676745902 676746318 676747664 676748174 676748278 676749164 676749754 676749856 676749906 676751394 676751594 676751754 676752032 676752202 676752460 676752708
676752846 676753148 676753150 676754360 676755414 676756142 676756402 676757390 676757420 676758510 676758698 676759374 676759484 676759808 676761910 676762084 676762706 676762708 676762730 676762878 676762890 676763234 676763438 676763820 676764304
676764640 676764722 676766156 676766246 676766470 676767494 676770012 676770230 676770294 676772240 676772298 676773836 676773866 676776020 676776556 676776720 676777794 676777990 676778482 676778894 676780850 676781132 676781910 676782538 676783426
676785462 676785544 676785608 676786248 676787614 676788996 676789114 676789176 676789268 676789430 676789570 676789866 676790978 676791000 676791014 676792096 676792670 676794002 676794062
